Organism: Rattus norvegicus

Receptors in cell-cell communication lists:
1. Acvr2a (Activin receptor type-2A): listed by ConnectomeDB2025; inferred from the human pair; PMID 16049014, 22718755, 35643319
2. Acvr2b (Activin receptor type-2B): listed by ConnectomeDB2025; inferred from the human pair; PMID 22718755
3. Acvrl1 (Activin receptor type-1-like): listed by ConnectomeDB2025; inferred from the human pair; PMID 17068149, 22718755, 32238803
4. Bmpr1a (Bone morphogenetic protein receptor type-1A): listed by ConnectomeDB2025; inferred from the human pair; PMID 16049014
5. Bmpr1b: listed by ConnectomeDB2025; inferred from the human pair; PMID 16049014
6. Bmpr2: listed by ConnectomeDB2025; inferred from the human pair; PMID 16049014, 22718755, 35643319
7. Eng: listed by ConnectomeDB2025; inferred from the human pair; PMID 21737454

Ligand: Bmp10
Protein name: Bone morphogenetic protein 10